A KEGG organism pathway
Organism: Streptococcus acidominimus (Prokaryotes > Bacteria > Bacilli > Streptococcus)
Projected from a reference pathway through KEGG orthologs, so not all of it need apply to this organism.

Genes:
  rpoA (SAME_02292): DNA-directed RNA polymerase subunit alpha [K03040; EC 2.7.7.6]
  rpoB (SAME_02237): DNA-directed RNA polymerase subunit beta [K03043; EC 2.7.7.6]
  rpoC (SAME_02236): DNA-directed RNA polymerase subunit beta' [K03046; EC 2.7.7.6]
  rpoE (SAME_00343): DNA-directed RNA polymerase subunit delta [K03048]
  rpoZ (SAME_01929): DNA-directed RNA polymerase subunit omega [K03060; EC 2.7.7.6]

Name of this pathway: RNA polymerase - Streptococcus acidominimus
KEGG pathway saco03020
Class: Genetic Information Processing > Transcription
